O-Antigen nucleotide sugar biosynthesis - Tuanshanicoccus yangjingiae
KEGG pathway tya00541
Organism: Tuanshanicoccus yangjingiae (Prokaryotes > Bacteria > Bacilli > Tuanshanicoccus)
Derived from the reference map by orthology, which does not show that the pathway is active here.
Only part of this genome's gene assignments is listed here.
Class: Metabolism > Glycan biosynthesis and metabolism

Reactions
- UDP-2-acetamido-2,6-dideoxy-beta-L-talose <=> UDP-N-acetyl-beta-L-fucosamine (R10676, EC 5.1.3.28). Catalysed by UDP-N-acetyl-L-fucosamine synthase: wecB (JDW14_07350).
- D-Glucose 1-phosphate <=> UDP-glucose. UTP + D-Glucose 1-phosphate <=> Diphosphate + UDP-glucose (R00289, EC 2.7.7.9). Catalysed by UTP--glucose-1-phosphate uridylyltransferase: galU (JDW14_06330), galU (JDW14_08540).
- N-Acetyl-alpha-D-glucosamine 1-phosphate => UDP-N-acetyl-alpha-D-glucosamine. UTP + N-Acetyl-alpha-D-glucosamine 1-phosphate <=> Diphosphate + UDP-N-acetyl-alpha-D-glucosamine (R00416, EC 2.7.7.23). Catalysed by bifunctional UDP-N-acetylglucosamine pyrophosphorylase / glucosamine-1-phosphate N-acetyltransferase: glmU (JDW14_00120).
